L-fucose degradation in Crateriforma conspicua

Class: Carbohydrate degradation. Proteins placed by automatic annotation (unreviewed entries).

Sub-pathway: L-lactaldehyde and glycerone phosphate from L-fucose
Step 1 of 3: L-fucose isomerase (EC 5.3.1.25). Genes: fucI (Pan14r_36670, A0A5C5Y6T0)
  L-fucose = L-fuculose [RHEA:17233]
